External stimuli response > toxic compounds > arsenic > glutathione-mediated detoxification > phytochelatin synthase (PCS)
Setaria italica, MapMan bin assignment (PLAZA 5.0)

Identifier: 26.7.2.3.1
Parent bin: External stimuli response > toxic compounds > arsenic > glutathione-mediated detoxification

Genes assigned to this bin (2):
- Seita.5G146100
- Seita.5G146200
